Protoporphyrin-IX biosynthesis in Photobacterium halotolerans

Class: Porphyrin-containing compound metabolism. Proteins placed by automatic annotation (unreviewed entries).

Sub-pathway: 5-aminolevulinate from L-glutamyl-tRNA(Glu)
Step 1 of 2: glutamyl-tRNA reductase (EC 1.2.1.70). Genes: hemA (KY46_15490, A0A0F5VA35)
  (S)-4-amino-5-oxopentanoate + tRNA(Glu) + NADP(+) = L-glutamyl-tRNA(Glu) + NADPH + H(+) [RHEA:12344]
Step 2 of 2: glutamate-1-semialdehyde 2,1-aminomutase (EC 5.4.3.8). Genes: hemL (KY46_02760, A0A0F5VJN8)
  (S)-4-amino-5-oxopentanoate = 5-aminolevulinate [RHEA:14265]

Sub-pathway: coproporphyrinogen-III from 5-aminolevulinate
Step 1 of 4: porphobilinogen synthase (EC 4.2.1.24). Genes: KY46_17050 (A0A0F5VA63)
  2 5-aminolevulinate = porphobilinogen + 2 H2O + H(+) [RHEA:24064]
Step 2 of 4: hydroxymethylbilane synthase (EC 2.5.1.61). Genes: hemC (KY46_17090, A0A0F5VAZ2)
  4 porphobilinogen + H2O = hydroxymethylbilane + 4 NH4(+) [RHEA:13185]
Step 3 of 4: uroporphyrinogen-III synthase (EC 4.2.1.75). Genes: KY46_17085 (A0A0F5V950)
  hydroxymethylbilane = uroporphyrinogen III + H2O [RHEA:18965]
Step 4 of 4: uroporphyrinogen decarboxylase (EC 4.1.1.37). Genes: hemE (KY46_18775, A0A0F5V981)
  uroporphyrinogen III + 4 H(+) = coproporphyrinogen III + 4 CO2 [RHEA:19865]

Sub-pathway: protoporphyrinogen-IX from coproporphyrinogen-III (AdoMet route)
Step 1 of 1: coproporphyrinogen dehydrogenase (EC 1.3.98.3). Genes: KY46_17225 (A0A0F5V933)
  coproporphyrinogen III + 2 S-adenosyl-L-methionine = protoporphyrinogen IX + 2 5'-deoxyadenosine + 2 L-methionine + 2 CO2 [RHEA:15425]

Sub-pathway: protoporphyrinogen-IX from coproporphyrinogen-III (O2 route)
Step 1 of 1: coproporphyrinogen oxidase (EC 1.3.3.3). Genes: hemF (KY46_18690, A0A0F5VAB2)
  coproporphyrinogen III + O2 + 2 H(+) = protoporphyrinogen IX + 2 CO2 + 2 H2O [RHEA:18257]

Sub-pathway: protoporphyrin-IX from protoporphyrinogen-IX
Step 1 of 1: protoporphyrinogen IX dehydrogenase (quinone) (EC 1.3.5.3). Genes: hemG (KY46_18335, A0A0F5VA55)
  protoporphyrinogen IX + 3 a quinone = protoporphyrin IX + 3 a quinol [RHEA:65032]
  protoporphyrinogen IX + 3 a ubiquinone = protoporphyrin IX + 3 a ubiquinol [RHEA:63936]
  protoporphyrinogen IX + 3 a menaquinone = protoporphyrin IX + 3 a menaquinol [RHEA:27409]
